DNA replication in Strongyloides papillosus

Class: Genetic information processing. Proteins placed by automatic annotation (unreviewed entries).

Member: ribonucleoside-diphosphate reductase (EC 1.17.4.1). Genes: A0A0N5BX20, A0A0N5CB62
  a 2'-deoxyribonucleoside 5'-diphosphate + [thioredoxin]-disulfide + H2O = a ribonucleoside 5'-diphosphate + [thioredoxin]-dithiol [RHEA:23252]
